Hydrogen sulfide biosynthesis in Paramylibacter kogurei

Class: Sulfur metabolism. Proteins placed by automatic annotation (unreviewed entries).

Sub-pathway: sulfite from sulfate
Step 1 of 3: sulfate adenylyltransferase (EC 2.7.7.4); adenylyl-sulfate kinase (EC 2.7.1.25). Genes: cysC (BFP76_07715, A0A2G5K3E5)
  sulfate + ATP + H(+) = adenosine 5'-phosphosulfate + diphosphate [RHEA:18133]
  adenosine 5'-phosphosulfate + ATP = 3'-phosphoadenylyl sulfate + ADP + H(+) [RHEA:24152]
Step 3 of 3: phosphoadenylyl-sulfate reductase (thioredoxin) (EC 1.8.4.8). Genes: cysH (BFP76_07095, A0A2G5K5U9)
  [thioredoxin]-disulfide + sulfite + adenosine 3',5'-bisphosphate + 2 H(+) = [thioredoxin]-dithiol + 3'-phosphoadenylyl sulfate [RHEA:11724]
